Gluconeogenesis in Acetivibrio saccincola

Class: Carbohydrate biosynthesis. Proteins placed by automatic annotation (unreviewed entries).

Member: glucose-6-phosphate isomerase (EC 5.3.1.9). Genes: pgi (HVS_11515, A0A2K9EDH3)
  alpha-D-glucose 6-phosphate = beta-D-fructose 6-phosphate [RHEA:11816]
Member: triose-phosphate isomerase (EC 5.3.1.1). Genes: tpiA (HVS_12175, A0A2K9E3K5)
  D-glyceraldehyde 3-phosphate = dihydroxyacetone phosphate [RHEA:18585]
